2591848.3 (emmamglass/ProbioticsAndWomensHealth): Terpenoid backbone biosynthesis
Organism: Tsukamurella sputi
13 reactions and 12 genes.
The model file names no subsystems; reactions are grouped by the subsystem or pathway that their identifiers have in BiGG, VMH, KEGG or MetaCyc, so a group may be only a fragment of its pathway.
Gene identifiers with a prefix, such as tsm:ASU32_03115, appear to be sequence matches in KEGG and can belong to other species.

- 2-C-methyl-D-erythritol2-4-cyclodiphosphate + CMP => 2-phospho-4--cytidine5-diphospho-2-C-methyl-D-erythritol in the cytosol. 2-C-methyl-D-erythritol 2,4-cyclodiphosphate synthase (EC 4.6.1.12), encoded by tsm:ASU32_03115.
- 4--cytidine5-diphospho-2-C-methyl-D-erythritol + ATP <=> ADP + H+ + 2-phospho-4--cytidine5-diphospho-2-C-methyl-D-erythritol in the cytosol. Cdp-Me Kinase (EC 2.7.1.148), encoded by tsm:ASU32_05345.
- 2 H+ + 2-C-methyl-D-erythritol2-4-cyclodiphosphate + 2 Reducedferredoxin <=> H2O + 1-Hydroxy-2-methyl-2-butenyl 4-diphosphate + 2 Oxidizedferredoxin in the cytosol. (E)-4-hydroxy-3-methylbut-2-en-1-yl-diphosphate:oxidized ferredoxin (EC 1.17.7.1), encoded by tsm:ASU32_09120.
- 1-Hydroxy-2-methyl-2-butenyl 4-diphosphate + NADH + H+ => DMAPP + H2O + NAD in the cytosol. (E)-4-hydroxy-3-methylbut-2-en-1-yl diphosphate reductase (EC 1.17.1.2), encoded by mtho:MOTHE_c13140 or sth:STH1670 or tsm:ASU32_05980.
- Isopentenyldiphosphate + DMAPP => PPi + H+ + Geranyldiphosphate in the cytosol. (2E,6E)-farnesyl diphosphate synthetase (EC 2.5.1.1), encoded by tsm:ASU32_14630.
- Geranyldiphosphate + Isopentenyldiphosphate => PPi + H+ + Farnesyldiphosphate in the cytosol. (2E,6E)-farnesyl diphosphate synthase (EC 2.5.1.10), encoded by tsm:ASU32_14630.
- Farnesyldiphosphate + 4 Isopentenyldiphosphate => all-trans-Heptaprenyl diphosphate + 4 PPi + 4 H+ in the cytosol. Heppp Synthase (EC 2.5.1.30), encoded by tsm:ASU32_03760.
- Isopentenyldiphosphate + Farnesyldiphosphate => PPi + H+ + Geranylgeranyl diphosphate in the cytosol. Trans,Trans-Farnesyl-Diphosphate:Isopentenyl-Diphosphate Farnesyltranstransferase (EC 2.5.1.29), encoded by tsm:ASU32_14630.
- Isopentenyldiphosphate + Geranyldiphosphate => (2Z,6E)-Farnesyl diphosphate + PPi + H+ in the cytosol. Z-farnesyl diphosphate synthase (EC 2.5.1.68), encoded by tsm:ASU32_05850.
- Isopentenyldiphosphate <=> DMAPP in the cytosol. Isopentenylpyrophosphate Isomerase (EC 5.3.3.2), encoded by dma:DMR_18290.
- NADPH + H+ + 1-Hydroxy-2-methyl-2-butenyl 4-diphosphate => Isopentenyldiphosphate + H2O + NADP in the cytosol. (E)-4-hydroxy-3-methylbut-2-en-1-yl diphosphate reductase (EC 1.17.1.2), encoded by mtho:MOTHE_c13140 or sth:STH1670 or tsm:ASU32_05980.
- trans,trans,cis-Geranylgeranyl diphosphate + 7 Isopentenyldiphosphate => 7 PPi + 7 H+ + Bactoprenyl diphosphate in the cytosol. Di-Trans,Poly-Cis-Decaprenyl-Diphosphate:Isopentenyl-Diphosphate (EC 2.5.1.31), encoded by tsm:ASU32_15380.
- 2-C-methyl-D-erythritol4-phosphate + NADP <=> NADPH + H+ + 1-deoxy-D-xylulose5-phosphate in the cytosol. 1-Deoxy-D-xylulose-5-phosphate isomeroreductase (EC 1.1.1.267), encoded by tsm:ASU32_09110.

Genes: mtho:MOTHE_c13140, sth:STH1670, tsm:ASU32_05980, tsm:ASU32_03760, tsm:ASU32_15380, tsm:ASU32_03115, tsm:ASU32_09120, tsm:ASU32_14630, dma:DMR_18290, tsm:ASU32_05850, tsm:ASU32_09110, tsm:ASU32_05345